Organism: Gilvimarinus DA14, genome GCF_024204685.1 (Gammaproteobacteria); 7 of 11 orthologous groups of one pathway present.

- Gld, Glucose 1-dehydrogenase (COG2303; EC 1.1.5.9): NHM04_RS14715 (WP_254264512.1, 491 aa)
- Gnl, Gluconolactonase (COG3386; EC 3.1.1.17): NHM04_RS02770 (WP_254265529.1, 280 aa), NHM04_RS09885 (WP_254263629.1, 308 aa), NHM04_RS11570 (WP_254263947.1, 288 aa), NHM04_RS15585 (WP_254264677.1, 273 aa)
- GntK, Gluconate kinase (COG3265; EC 2.7.1.12): NHM04_RS16205 (WP_254264795.1, 178 aa)
- GntF, Gluconate kinase (COG1070; EC 2.7.1.12): NHM04_RS01025 (WP_254265202.1, 459 aa), NHM04_RS09525 (WP_254263559.1, 494 aa)
- Gad, Gluconate dehydratase (COG4948; EC 4.2.1.39): NHM04_RS09585 (WP_254263571.1, 402 aa), NHM04_RS15065 (WP_254264578.1, 521 aa)
- CutA, Glyceraldehyde dehydrogenase large chain (COG1529; EC 1.2.99.8): NHM04_RS02180 (WP_254265416.1, 782 aa)
- CutC, Glyceraldehyde dehydrogenase small chain (COG2080; EC 1.2.99.8): NHM04_RS02185 (WP_254265417.1, 165 aa)
Not found in this genome: Gdh (COG1063), CutB (COG1319), GckA (COG2379), GarK (COG1929)

Pathway or system: Non-phosphorylated Entner-Doudoroff pathway.
